Organism: Clavibacter michiganensis subsp. michiganensis NCPPB 382. Proteins placed by automatic annotation (unreviewed entries).

Sub-pathway: D-glyceraldehyde 3-phosphate and glycerone phosphate from D-glucose
Step 3 of 4: 6-phosphofructokinase (EC 2.7.1.11). Genes: pfkA (CMM_0604, A5CNJ2)
  beta-D-fructose 6-phosphate + ATP = beta-D-fructose 1,6-bisphosphate + ADP + H(+) [RHEA:16109]
Step 4 of 4: fructose-bisphosphate aldolase (EC 4.1.2.13). Genes: fbaA (CMM_2226, A5CT71)
  beta-D-fructose 1,6-bisphosphate = D-glyceraldehyde 3-phosphate + dihydroxyacetone phosphate [RHEA:14729]

Sub-pathway: D-glyceraldehyde 3-phosphate from glycerone phosphate
Step 1 of 1: triose-phosphate isomerase (EC 5.3.1.1). Genes: tpiB (CMM_0786, A5CP25), tpiA (CMM_1742, A5CRT5)
  D-glyceraldehyde 3-phosphate = dihydroxyacetone phosphate [RHEA:18585]

Sub-pathway: pyruvate from D-glyceraldehyde 3-phosphate
Step 5 of 5: pyruvate kinase (EC 2.7.1.40). Genes: pykA (CMM_1758, A5CRV1)
  pyruvate + ATP = phosphoenolpyruvate + ADP + H(+) [RHEA:18157]

Pathway: glycolysis (carbohydrate degradation) in Clavibacter michiganensis subsp. michiganensis NCPPB 382.
